Ubiquinone biosynthesis in Microbotryum lychnidis-dioicae p1A1 Lamole

Class: Cofactor biosynthesis. Proteins placed by automatic annotation (unreviewed entries).

Member: 2-methoxy-6-polyprenyl-1,4-benzoquinol methylase (EC 2.1.1.201). Genes: COQ5 (U5GZP6)
  a 2-methoxy-6-(all-trans-polyprenyl)benzene-1,4-diol + S-adenosyl-L-methionine = a 5-methoxy-2-methyl-3-(all-trans-polyprenyl)benzene-1,4-diol + S-adenosyl-L-homocysteine + H(+) [RHEA:28286]
Member: 3-demethylubiquinol 3-O-methyltransferase (EC 2.1.1.64); polyprenyldihydroxybenzoate methyltransferase (EC 2.1.1.114). Genes: COQ3 (U5H1W7)
  a 3-demethylubiquinol + S-adenosyl-L-methionine = a ubiquinol + S-adenosyl-L-homocysteine + H(+) [RHEA:44380]
  a 3-demethylubiquinone + S-adenosyl-L-methionine = a ubiquinone + S-adenosyl-L-homocysteine [RHEA:81215]
  a 3,4-dihydroxy-5-(all-trans-polyprenyl)benzoate + S-adenosyl-L-methionine = a 4-hydroxy-3-methoxy-5-(all-trans-polyprenyl)benzoate + S-adenosyl-L-homocysteine + H(+) [RHEA:44452]
Member: 4-hydroxybenzoate polyprenyltransferase (EC 2.5.1.39). Genes: MVLG_05309 (U5HDV2)
  an all-trans-polyprenyl diphosphate + 4-hydroxybenzoate = a 4-hydroxy-3-(all-trans-polyprenyl)benzoate + diphosphate [RHEA:44504]
Member: 3-demethoxyubiquinol 3-hydroxylase (EC 1.14.99.60). Genes: COQ7 (U5HDB1)
  a 5-methoxy-2-methyl-3-(all-trans-polyprenyl)benzene-1,4-diol + AH2 + O2 = a 3-demethylubiquinol + A + H2O [RHEA:50908]
Member: 4-hydroxy-3-methoxy-5-polyprenylbenzoate decarboxylase (EC 4.1.1.130). Genes: COQ4 (U5HI05)
  a 4-hydroxy-3-methoxy-5-(all-trans-polyprenyl)benzoate + H(+) = a 2-methoxy-6-(all-trans-polyprenyl)phenol + CO2 [RHEA:81179]
Member: 4-hydroxy-3-polyprenylbenzoate 5-hydroxylase (EC 1.14.15.45); 2-methoxy-6-polyprenylphenol 4-hydroxylase (EC 1.14.15.46). Genes: COQ6 (U5H886)
  a 4-hydroxy-3-(all-trans-polyprenyl)benzoate + 2 reduced [2Fe-2S]-[ferredoxin] + O2 + 2 H(+) = a 3,4-dihydroxy-5-(all-trans-polyprenyl)benzoate + 2 oxidized [2Fe-2S]-[ferredoxin] + H2O [RHEA:81195]
  a 2-methoxy-6-(all-trans-polyprenyl)phenol + 2 reduced [2Fe-2S]-[ferredoxin] + O2 + 2 H(+) = a 2-methoxy-6-(all-trans-polyprenyl)benzene-1,4-diol + 2 oxidized [2Fe-2S]-[ferredoxin] + H2O [RHEA:81183]
